MapMan bin: Protein homeostasis > ubiquitin-proteasome system > 26S proteasome > 20S core particle > beta-type components
Species: Triticum aestivum
Database: MapMan bin assignment (PLAZA 5.0)
Identifier: 19.2.5.1.2
Parent bin: Protein homeostasis > ubiquitin-proteasome system > 26S proteasome > 20S core particle
Child terms with annotated genes: Protein homeostasis > ubiquitin-proteasome system > 26S proteasome > 20S core particle > beta-type components > component beta type-1 (6); Protein homeostasis > ubiquitin-proteasome system > 26S proteasome > 20S core particle > beta-type components > component beta type-2 (1); Protein homeostasis > ubiquitin-proteasome system > 26S proteasome > 20S core particle > beta-type components > component beta type-3 (6); Protein homeostasis > ubiquitin-proteasome system > 26S proteasome > 20S core particle > beta-type components > component beta type-4 (3); Protein homeostasis > ubiquitin-proteasome system > 26S proteasome > 20S core particle > beta-type components > component beta type-5 (3); Protein homeostasis > ubiquitin-proteasome system > 26S proteasome > 20S core particle > beta-type components > component beta type-6 (3); Protein homeostasis > ubiquitin-proteasome system > 26S proteasome > 20S core particle > beta-type components > component beta type-7 (5)

Protein homeostasis > ubiquitin-proteasome system > 26S proteasome > 20S core particle > beta-type components > component beta type-1 (6):
- LOC123069311 (proteasome subunit beta type-6)
- LOC123087934 (proteasome subunit beta type-6)
- LOC123147726 (proteasome subunit beta type-6)
- LOC123150260 (proteasome subunit beta type-6)
- LOC123164072 (proteasome subunit beta type-6)
- LOC123183224 (proteasome subunit beta type-6)

Protein homeostasis > ubiquitin-proteasome system > 26S proteasome > 20S core particle > beta-type components > component beta type-2 (1):
- LOC123041214 (proteasome subunit beta type-7-B)

Protein homeostasis > ubiquitin-proteasome system > 26S proteasome > 20S core particle > beta-type components > component beta type-3 (6):
- LOC123136532 (proteasome subunit beta type-3)
- LOC123167383 (proteasome subunit beta type-3)
- LOC123149572 (proteasome subunit beta type-3)
- LOC123161414 (proteasome subunit beta type-3)
- LOC123144039 (proteasome subunit beta type-3)
- LOC123132460 (proteasome subunit beta type-3)

Protein homeostasis > ubiquitin-proteasome system > 26S proteasome > 20S core particle > beta-type components > component beta type-4 (3):
- LOC123087191 (proteasome subunit beta type-2)
- LOC123095779 (proteasome subunit beta type-2)
- LOC543169 (proteasome subunit beta type-2)

Protein homeostasis > ubiquitin-proteasome system > 26S proteasome > 20S core particle > beta-type components > component beta type-5 (3):
- LOC123151086 (proteasome subunit beta type-5-A)
- LOC123166869 (proteasome subunit beta type-5-A)
- LOC543170 (proteasome subunit beta type-5-A)

Protein homeostasis > ubiquitin-proteasome system > 26S proteasome > 20S core particle > beta-type components > component beta type-6 (3):
LOC123104305, LOC123122060, LOC123112564

Protein homeostasis > ubiquitin-proteasome system > 26S proteasome > 20S core particle > beta-type components > component beta type-7 (5):
- LOC123125158 (proteasome subunit beta type-4)
- LOC123104410 (proteasome subunit beta type-4)
- LOC123096287 (proteasome subunit beta type-4)
- TraesCS4B03G0225900
- LOC123112693 (proteasome subunit beta type-4)
